Path2Models BMID000000140511: Glycosphingolipid biosynthesis - globo series
Organism: Taeniopygia guttata
8 reactions and 10 genes.
The model assigns no subsystems; reactions are grouped by the KEGG pathway of their KEGG reaction, so a group may be only a fragment of its pathway. Arrows are two-way because the pipeline did not curate directions.

1. MNXR16397_i, EC 2.4.99.4
   CMP-N-acetyl-beta-neuraminate + MNXM6481 <=> MNXM13384 + CMP  (intracellular)
   Genes: ST3GAL1 or ST3GAL2
   KEGG R05967

2. MNXR59981_i
   UDP + MNXM6481 <=> UDP-alpha-D-galactose + N-acetyl-beta-D-galactosaminyl-(1->3)-alpha-D-galactosyl-(1->4)-beta-D-galactosyl-(1->4)-beta-D-glucosyl-(1<->1)-ceramide  (intracellular)
   Genes: SH3BGR
   KEGG R05964

3. alpha-N-Acetyl-D-galactosaminide N-acetylgalactosaminohydrolase, EC 3.2.1.49
   H2O + N-acetyl-alpha-D-galactosaminyl-(1->3)-N-acetyl-beta-D-galactosaminyl-(1->3)-alpha-D-galactosyl-(1->4)-beta-D-galactosyl-(1->4)-beta-D-glucosyl-(1<->1)-ceramide <=> N-acetyl-D-galactosamine + N-acetyl-beta-D-galactosaminyl-(1->3)-alpha-D-galactosyl-(1->4)-beta-D-galactosyl-(1->4)-beta-D-glucosyl-(1<->1)-ceramide  (intracellular)
   Genes: NAGA
   KEGG R04183, R05966

4. Trihexosylceramide N-acetylhexosaminohydrolase, EC 3.2.1.52
   H2O + N-acetyl-beta-D-galactosaminyl-(1->3)-alpha-D-galactosyl-(1->4)-beta-D-galactosyl-(1->4)-beta-D-glucosyl-(1<->1)-ceramide <=> N-acetyl-D-galactosamine + alpha-D-galactosyl-(1->4)-beta-D-galactosyl-(1->4)-D-glucosyl-(1<->1)-ceramide  (intracellular)
   Genes: HEXA or HEXB
   KEGG R04184, R05963

5. UDP-galactose:lactosylceramide 4II-alpha-D-galactosyltransferase, EC 2.4.1.228
   lactosyl-N-acylsphingosine + UDP-alpha-D-galactose <=> H(+) + UDP + alpha-D-galactosyl-(1->4)-beta-D-galactosyl-(1->4)-D-glucosyl-(1<->1)-ceramide  (intracellular)
   Genes: A4GALT or A4GALT or A4GALT
   KEGG R03486, R05960

6. Trihexosylceramide galactohydrolase, EC 3.2.1.22, 3.2.1.47
   lactosyl-N-acylsphingosine + D-galactopyranose <=> H2O + alpha-D-galactosyl-(1->4)-beta-D-galactosyl-(1->4)-D-glucosyl-(1<->1)-ceramide  (intracellular)
   Genes: GLA
   KEGG R03618, R05961

7. UDP-N-Acetyl-D-galactosamine:D-galactosyl-1,4-D-galactosyl-1,4--D-glucosylceramide beta-N-acetyl-D-galactosaminyltransferase, EC 2.4.1.79
   H(+) + UDP + N-acetyl-beta-D-galactosaminyl-(1->3)-alpha-D-galactosyl-(1->4)-beta-D-galactosyl-(1->4)-beta-D-glucosyl-(1<->1)-ceramide <=> alpha-D-galactosyl-(1->4)-beta-D-galactosyl-(1->4)-D-glucosyl-(1<->1)-ceramide + UDP-N-acetyl-alpha-D-galactosamine  (intracellular)
   Genes: B3GALNT1
   KEGG R05631, R05962

8. UDP-N-acetyl-D-galactosamine:N-acetyl-D-galactosaminyl-1,3-D-galactosyl-1,4-D-galactosyl-1,4-D-glucosylceramide alpha-N-acetylgalactosaminyltransferase, EC 2.4.1.88
   H(+) + UDP + N-acetyl-alpha-D-galactosaminyl-(1->3)-N-acetyl-beta-D-galactosaminyl-(1->3)-alpha-D-galactosyl-(1->4)-beta-D-galactosyl-(1->4)-beta-D-glucosyl-(1<->1)-ceramide <=> UDP-N-acetyl-alpha-D-galactosamine + N-acetyl-beta-D-galactosaminyl-(1->3)-alpha-D-galactosyl-(1->4)-beta-D-galactosyl-(1->4)-beta-D-glucosyl-(1<->1)-ceramide  (intracellular)
   Genes: GBGT1
   KEGG R04182, R05965

Genes: ST3GAL1, ST3GAL2, SH3BGR, NAGA, A4GALT, HEXA, HEXB, GLA, B3GALNT1, GBGT1